DTTP biosynthesis in Marivivens niveibacter

Class: Pyrimidine metabolism. Proteins placed by automatic annotation (unreviewed entries).

Member: thymidylate synthase (FAD) (EC 2.1.1.148). Genes: thyX (BVC71_11280, A0A251WY99)
  dUMP + (6R)-5,10-methylene-5,6,7,8-tetrahydrofolate + NADPH + H(+) = dTMP + (6S)-5,6,7,8-tetrahydrofolate + NADP(+) [RHEA:29043]
